Menaquinone biosynthesis in Mycobacterium [tuberculosis] TKK-01-0051

Class: Quinol/quinone metabolism. Proteins placed by automatic annotation (unreviewed entries).

Sub-pathway: menaquinol from 1,4-dihydroxy-2-naphthoate
Step 1 of 2: 1,4-dihydroxy-2-naphthoate polyprenyltransferase (EC 2.5.1.74). Genes: menA (K875_01002, A0A051UH29)
  an all-trans-polyprenyl diphosphate + 1,4-dihydroxy-2-naphthoate + H(+) = a 2-demethylmenaquinol + CO2 + diphosphate [RHEA:26478]
Step 2 of 2: demethylmenaquinone methyltransferase (EC 2.1.1.163). Genes: menG (K875_01028, A0A051UHT5)
  a 2-demethylmenaquinol + S-adenosyl-L-methionine = a menaquinol + S-adenosyl-L-homocysteine + H(+) [RHEA:42640]

Not placed at a step:
Member: o-succinylbenzoate synthase (EC 4.2.1.113). Genes: menC (K875_01022, A0A051UH45)
  (1R,6R)-6-hydroxy-2-succinyl-cyclohexa-2,4-diene-1-carboxylate = 2-succinylbenzoate + H2O [RHEA:10196]
Member: 2-succinyl-5-enolpyruvyl-6-hydroxy-3-cyclohexene-1-carboxylic-acid synthase (EC 2.2.1.9). Genes: menD (K875_01024, A0A051UGZ6)
  isochorismate + 2-oxoglutarate + H(+) = 5-enolpyruvoyl-6-hydroxy-2-succinyl-cyclohex-3-ene-1-carboxylate + CO2 [RHEA:25593]
Member: 1,4-dihydroxy-2-naphthoyl-CoA synthase (EC 4.1.3.36). Genes: menB (K875_01016, A0A051UIS5)
  2-succinylbenzoyl-CoA + H(+) = 1,4-dihydroxy-2-naphthoyl-CoA + H2O [RHEA:26562]
